Photobacterium_phosphoreum_S22_bc18_testmultiplegenomes (TheMEMOLab/SalmonMicrobialGenomeAtlas_SMGA): Tyrosine metabolism
Organism: Photobacterium phosphoreum
7 reactions and 8 genes.

1. 5 carboxymethyl 2 hydroxymuconate delta isomerase
   5-Carboxymethyl-2-hydroxymuconate ⇌ 5-Carboxy-2-oxohept-3-enedioate  (cytosol)
   Genes: Photobacterium_phosphoreum_S22_bc18__testmultiplegenomes.RAST.CDS.1385

2. Arogenate dehydrogenase (NAD+)
   L-Arogenate + Nicotinamide adenine dinucleotide ⇌ Carbon dioxide + Nicotinamide adenine dinucleotide - reduced + L-tyrosine  (cytosol)
   Genes: Photobacterium_phosphoreum_S22_bc18__testmultiplegenomes.RAST.CDS.2067

3. 2-iminoacetate synthase
   S-Adenosyl-L-methionine + Nicotinamide adenine dinucleotide phosphate - reduced + L-tyrosine ⇌ 5-Deoxyadenosine + proton + Iminoglycine + L-methionine + Nicotinamide adenine dinucleotide phosphate + p-Cresol  (cytosol)
   Genes: Photobacterium_phosphoreum_S22_bc18__testmultiplegenomes.RAST.CDS.2652

4. Tyrosine Transaminase, EC 2.6.1.1, 2.6.1.5, 2.6.1.57
   2-Oxoglutarate + L-tyrosine ⇌ 3-(4-hydroxyphenyl)pyruvate + L-glutamate  (cytosol)
   Genes: (Photobacterium_phosphoreum_S22_bc18__testmultiplegenomes.RAST.CDS.685 or Photobacterium_phosphoreum_S22_bc18__testmultiplegenomes.RAST.CDS.3443) or Photobacterium_phosphoreum_S22_bc18__testmultiplegenomes.RAST.CDS.481

5. prephenate dehydrogenase, EC 1.3.1.12
   Nicotinamide adenine dinucleotide + Prephenate → 3-(4-hydroxyphenyl)pyruvate + Carbon dioxide + Nicotinamide adenine dinucleotide - reduced  (cytosol)
   Genes: Photobacterium_phosphoreum_S22_bc18__testmultiplegenomes.RAST.CDS.2067 or Photobacterium_phosphoreum_S22_bc18__testmultiplegenomes.RAST.CDS.587

6. PrephenateNADP+ oxidoreductase(decarboxylating), EC 1.3.1.13
   Nicotinamide adenine dinucleotide phosphate + Prephenate → 3-(4-hydroxyphenyl)pyruvate + Carbon dioxide + Nicotinamide adenine dinucleotide phosphate - reduced  (cytosol)
   Genes: Photobacterium_phosphoreum_S22_bc18__testmultiplegenomes.RAST.CDS.2067

7. S-Formylglutathione Hydralase
   S-formylglutathionate(1-) + Water → Formate + Reduced glutathione + proton  (cytosol)
   Genes: Photobacterium_phosphoreum_S22_bc18__testmultiplegenomes.RAST.CDS.207

Genes: Photobacterium_phosphoreum_S22_bc18__testmultiplegenomes.RAST.CDS.2652, Photobacterium_phosphoreum_S22_bc18__testmultiplegenomes.RAST.CDS.1385, Photobacterium_phosphoreum_S22_bc18__testmultiplegenomes.RAST.CDS.2067, Photobacterium_phosphoreum_S22_bc18__testmultiplegenomes.RAST.CDS.587, Photobacterium_phosphoreum_S22_bc18__testmultiplegenomes.RAST.CDS.207, Photobacterium_phosphoreum_S22_bc18__testmultiplegenomes.RAST.CDS.685, Photobacterium_phosphoreum_S22_bc18__testmultiplegenomes.RAST.CDS.3443, Photobacterium_phosphoreum_S22_bc18__testmultiplegenomes.RAST.CDS.481